Organism: Microbacterium caowuchunii. Proteins placed by automatic annotation (unreviewed entries).

Sub-pathway: phenylpyruvate from prephenate
Step 1 of 1: prephenate dehydratase (EC 4.2.1.51). Genes: pheA (F6B40_11470, A0A5N0TCC2)
  prephenate + H(+) = 3-phenylpyruvate + CO2 + H2O [RHEA:21648]

Pathway: L-phenylalanine biosynthesis (amino-acid biosynthesis) in Microbacterium caowuchunii.
